Polypeptide chain elongation in Amycolatopsis pretoriensis

Class: Protein biosynthesis. Proteins placed by automatic annotation (unreviewed entries).

Other members. Genes: efp (SAMN05421837_107663, A0A1H5RBM1)
